Organism: Actinomarinicola tropica SCSIO 58843, genome GCF_009650215.1 (Actinomycetota); 1 of 46 orthologous groups of one pathway present.

- Cas4, CRISPR/Cas system-associated exonuclease Cas4, RecB family (COG1468): GH723_RS06055 (WP_229023114.1, 914 aa)
Not found in this genome: Cas3 (COG1203), Csm5 (COG1332), Cmr4 (COG1336), Csm3 (COG1337), Cas2 (COG1343), Cas10 (COG1353), Cmr1 (COG1367), Csm2 (COG1421), Csx1 (COG1517), Cas1 (COG1518), Csm4 (COG1567), Cas6 (COG1583), Cmr6 (COG1604), Cas5 (COG1688), Cmr3 (COG1769), Cas7 (COG1857), Cas3 (COG2254), Cmr5 (COG3337), Csa3 (COG3415), Cas9 (COG3513), Cas7 (COG3649), Csm6 (COG4006), Cas4 (COG4343), Cas6a (COG5551), Cas10d (COG5930), Cas12a (COG5931), Cas3f (COG5932), Cas5f (COG5933), Cas6e (COG5934), Cas6f (COG5935), Cas7f (COG5936), Cas8a4 (COG5937), Cas8b1 (COG5938), Cas8b2 (COG5939), Cas8b3 (COG5940), Cas8c (COG5941), Cas8e (COG5942), Cas8f (COG5943), Cas8g1 (COG5944), Csb1gr7 (COG5945), Csb5gr5 (COG5946), Csc1gr5 (COG5947), Csc2gr7 (COG5948), Cse2gr11 (COG5949), Csx10gr5 (COG5950)

Pathway or system: CRISPR-Cas system.
